Organism: Rattus norvegicus (translated from human by orthology)
Evidence: text mining, prediction, high-throughput screens or automatic expansion of pathway diagrams; not curated as such by hand

Text-mined or predicted regulation:
1. Transcription factors without a cited paper, each regulates transcription of [this gene product]: A0A8I5ZMQ8 [ARACNe-GTEx, PAZAR, DoRothEA confidence D]; Esr1, Ets1, Foxa1, Gata2, Gata3, Tfap2c [PAZAR, DoRothEA confidence D]; Foxp2, Mbd2, Snai2, Zfp263 [ReMap, DoRothEA confidence D]; Tp63 [HOCOMOCO, ReMap, DoRothEA confidence C]

Target: Camsap1
Identifier: D3Z8E6
Protein name: Calmodulin-regulated spectrin-associated protein 1